Proline biosynthesis in Rhodovulum sulfidophilum DSM 1374

Genome GCF_001633165.1 (Alphaproteobacteria); 4 of 4 orthologous groups present.

- ProB, Glutamate 5-kinase (COG0263; EC 2.7.2.11): A6W98_RS10365 (WP_042461146.1, 368 aa)
  L-glutamate + ATP = L-glutamyl 5-phosphate + ADP
- ProA, Gamma-glutamyl phosphate reductase (COG0014; EC 1.2.1.41): A6W98_RS10370 (WP_042461149.1, 421 aa)
  L-glutamate 5-semialdehyde + phosphate + NADP(+) = L-glutamyl 5-phosphate + NADPH + H(+)
- ProC, Pyrroline-5-carboxylate reductase (COG0345; EC 1.5.1.2): A6W98_RS08610 (WP_042460322.1, 273 aa)
  (1) L-proline + NAD(+) = (S)-1-pyrroline-5-carboxylate + NADH + 2 H(+). (2) L-proline + NADP(+) = (S)-1-pyrroline-5-carboxylate + NADPH + 2 H(+)
- OCDMu, Ornithine cyclodeaminase (COG2423; EC 4.3.1.12): A6W98_RS02790 (WP_042464440.1, 304 aa), A6W98_RS04045 (WP_042458208.1, 379 aa), A6W98_RS06635 (WP_042459434.1, 321 aa)
  L-ornithine = L-proline + NH4(+)
